A KEGG organism pathway
Organism: Pelotomaculum thermopropionicum (Prokaryotes > Bacteria > Clostridia > Pelotomaculum)
Derived from the reference map by orthology, which does not show that the pathway is active here.

Genes:
  PTH_1242: uncharacterized conserved protein [K10979]
  CDC9 (PTH_1243): ATP-dependent DNA ligase [K01971; EC 6.5.1.1]
  PTH_1244: predicted eukaryotic-type DNA primase [K01971; EC 6.5.1.1]

The pathway described above: Non-homologous end-joining - Pelotomaculum thermopropionicum
KEGG pathway pth03450
Class: Genetic Information Processing > Replication and repair

Nonhomologous end joining (NHEJ) eliminates DNA double-strand breaks (DSBs) by direct ligation. NHEJ involves binding of the KU heterodimer to double-stranded DNA ends, recruitment of DNA-PKcs (MRX complex in yeast), processing of ends, and recruitment of the DNA ligase IV (LIG4)-XRCC4 complex, which brings about ligation. A recent study shows that bacteria accomplish NHEJ using just two proteins (Ku and DNA ligase), whereas eukaryotes require many factors. NHEJ repairs DSBs at all stages of the cell cycle, bringing about the ligation of two DNA DSBs without the need for sequence homology, and so is error-prone.
